Clusters of the STRING functional association network
Organism: Coffea canephora

Mostly uncharacterized, incl. Uroporphyrinogen-III synthase HemD, and Phospholipase A1-II: A0A068TUA9, A0A068TYQ6, A0A068TZN8, A0A068U5R3, A0A068UUN3, A0A068UV71, A0A068UX99, A0A068UXK3, A0A068V0U0, A0A068V2B4, A0A068V2C0, A0A068V7Q5, A0A068VHL8
Mixed, incl. Uroporphyrinogen-III synthase HemD, and Phospholipase A1-II: A0A068TUA9, A0A068TYQ6, A0A068TZN8, A0A068UUN3, A0A068V7Q5, A0A068VHL8
Mixed, incl. SecE/Sec61-gamma subunits of protein translocation complex, and Chaperone binding: A0A068TQ87, A0A068U9X6, A0A068V171, A0A068V4I4, A0A068V8B0
Chloroplast mRNA processing, and E motif: A0A068TP16, A0A068TQD2, A0A068TSH2, A0A068TX48, A0A068UM49, A0A068UT68
Bromodomain, conserved site, and PPR repeat: A0A068TQS8, A0A068U7T5, A0A068UCL8, A0A068UR98, A0A068URE2, A0A068UU48
Mixed, incl. Protein THYLAKOID ASSEMBLY 8-like, and Mitochondrial RNA processing: A0A068TVI2, A0A068TWZ7, A0A068U006, A0A068U1Z2, A0A068U588, A0A068UW06, A0A068V6F0
Mixed, incl. Sterile alpha motif., and Pentacotripeptide-repeat region of PRORP: A0A068TMB8, A0A068TT62, A0A068U809, A0A068ULZ9, A0A068VF00
MAPK cascade, and Response to low humidity: A0A068TLS7, A0A068TPB6, A0A068TQJ8, A0A068TRT7, A0A068TSI5, A0A068U1C3, A0A068U3Y4, A0A068U5P5, A0A068U693, A0A068U8X3, A0A068UBR9, A0A068UC05, A0A068UGN3, A0A068UHU9, A0A068UK85, A0A068UQW8, A0A068US30, A0A068UT29, A0A068UUG5, A0A068UUP6, A0A068UX03, A0A068UYX2, A0A068V127, A0A068V557, A0A068VBL2, A0A068VBY1, A0A068VCY2, A0A068VF28, A0A068VHF2, A0A068VIE0, A0A068VJN0
ABC transporter-like, conserved site, and E3 ubiquitin-protein ligase RNF5/RNF185-like: A0A068TM86, A0A068TN86, A0A068TNA6, A0A068TPR1, A0A068TSB7, A0A068TSC9, A0A068TVM3, A0A068TVV7, A0A068TWB1, A0A068U0L5, A0A068U122, A0A068U1L7, A0A068U641, A0A068U871, A0A068U8Z5, A0A068UA87, A0A068UAG2, A0A068UB21, A0A068UBA0, A0A068UBE2, A0A068UBI0, A0A068UBS5, A0A068UBT1, A0A068UC12, A0A068UCH8, A0A068UDC6, A0A068UDE5, A0A068UFT9, A0A068UG73, A0A068UGN6, A0A068UHL4, A0A068ULG5, A0A068UPD8, A0A068URR1, A0A068UUL5, A0A068UXJ1, A0A068V263, A0A068V2I7, A0A068V2J7, A0A068V373, A0A068V556, A0A068V5Q8, A0A068V6B6, A0A068V783, A0A068V850, A0A068V8Z0, A0A068VC22, A0A068VDT7, A0A068VED4, A0A068VEI2, A0A068VH22, A0A068VI69, A0A068VJ13, A0A068VJF7, A0A068VJG7, A0A068VJH1, A0A068VMG5, A0A068VMR0, A0A068VQR6
ABC transporter type 1, transmembrane domain superfamily, and E3 ubiquitin-protein ligase RNF5/RNF185-like: A0A068TM86, A0A068TN86, A0A068TNA6, A0A068TPR1, A0A068TSB7, A0A068TVM3, A0A068TVV7, A0A068TWB1, A0A068U0L5, A0A068U122, A0A068U1L7, A0A068U641, A0A068U871, A0A068U8Z5, A0A068UA87, A0A068UB21, A0A068UBA0, A0A068UBE2, A0A068UBI0, A0A068UBT1, A0A068UC12, A0A068UCH8, A0A068UDC6, A0A068UDE5, A0A068UFT9, A0A068UG73, A0A068UGN6, A0A068UHL4, A0A068UPD8, A0A068UUL5, A0A068UXJ1, A0A068V263, A0A068V2I7, A0A068V2J7, A0A068V373, A0A068V556, A0A068V5Q8, A0A068V6B6, A0A068V783, A0A068V850, A0A068VC22, A0A068VDT7, A0A068VED4, A0A068VEI2, A0A068VH22, A0A068VI69, A0A068VJF7, A0A068VJG7, A0A068VJH1, A0A068VMG5, A0A068VMR0, A0A068VQR6
ABC transporter type 1, transmembrane domain superfamily, and E3 ubiquitin-protein ligase RNF5/RNF185-like: A0A068TM86, A0A068TN86, A0A068TPR1, A0A068TSB7, A0A068TVV7, A0A068U0L5, A0A068U122, A0A068U1L7, A0A068U641, A0A068U871, A0A068UA87, A0A068UB21, A0A068UBI0, A0A068UBT1, A0A068UC12, A0A068UCH8, A0A068UDC6, A0A068UFT9, A0A068UG73, A0A068UGN6, A0A068UPD8, A0A068UUL5, A0A068UXJ1, A0A068V263, A0A068V2I7, A0A068V2J7, A0A068V373, A0A068V5Q8, A0A068V6B6, A0A068V783, A0A068V850, A0A068VC22, A0A068VDT7, A0A068VED4, A0A068VEI2, A0A068VH22, A0A068VI69, A0A068VJF7, A0A068VJG7, A0A068VJH1, A0A068VMG5, A0A068VMR0, A0A068VQR6
ABC-type xenobiotic transporter activity, and E3 ubiquitin-protein ligase RNF5/RNF185-like: A0A068TM86, A0A068TPR1, A0A068TSB7, A0A068TVV7, A0A068U122, A0A068U1L7, A0A068U871, A0A068UA87, A0A068UBI0, A0A068UBT1, A0A068UC12, A0A068UCH8, A0A068UDC6, A0A068UFT9, A0A068UG73, A0A068UPD8, A0A068UUL5, A0A068V263, A0A068V2J7, A0A068V373, A0A068V850, A0A068VEI2, A0A068VJF7, A0A068VJG7, A0A068VMG5, A0A068VMR0, A0A068VQR6
ABC-type xenobiotic transporter activity, and E3 ubiquitin-protein ligase RNF5/RNF185-like: A0A068TM86, A0A068TSB7, A0A068TVV7, A0A068U1L7, A0A068UA87, A0A068UBI0, A0A068UBT1, A0A068UC12, A0A068UDC6, A0A068UG73, A0A068UPD8, A0A068UUL5, A0A068V263, A0A068V2J7, A0A068V850, A0A068VEI2, A0A068VJF7, A0A068VJG7, A0A068VMG5, A0A068VMR0
ABC-type xenobiotic transporter activity: A0A068UA87, A0A068UBT1, A0A068UC12, A0A068UDC6, A0A068UUL5, A0A068V263, A0A068V2J7, A0A068VJF7, A0A068VJG7, A0A068VMG5, A0A068VMR0
ABC-type xenobiotic transporter activity: A0A068UA87, A0A068UBT1, A0A068UC12, A0A068UDC6, A0A068UUL5, A0A068V263
E3 ubiquitin-protein ligase RNF5/RNF185-like: A0A068TM86, A0A068TVV7, A0A068U1L7, A0A068UG73, A0A068UPD8
Mitochondrial ABC transporters, and Type 1 protein exporter: A0A068U0L5, A0A068U641, A0A068UXJ1, A0A068V5Q8, A0A068V6B6, A0A068V783, A0A068VC22, A0A068VDT7, A0A068VED4, A0A068VI69
Mitochondrial ABC transporters, and Type 1 protein exporter: A0A068U0L5, A0A068U641, A0A068V5Q8, A0A068V6B6, A0A068VI69
ABC transporters in lipid homeostasis: A0A068TVM3, A0A068TWB1, A0A068U8Z5, A0A068UBE2, A0A068UHL4, A0A068V556
Mixed, incl. Methyl jasmonate esterase activity, and ABC transporter C family, six-transmembrane helical domain 1: A0A068TPX7, A0A068U2C7, A0A068UM35, A0A068V0A0, A0A068VCK8, A0A068VCQ4, A0A068VHC5
Type 1 protein exporter: A0A068V5Z5, A0A068V6B0, A0A068VFB6, A0A068VHU9, A0A068VMV6, A0A068VP01
ABC transporter A, and Methylesterase/Alpha-hydroxynitrile lyase: A0A068U5N8, A0A068UIY4, A0A068UJN3, A0A068UR75, A0A068UUZ6, A0A068UVC0, A0A068UVR7, A0A068UYB0, A0A068V222, A0A068V2F0, A0A068V2F8, A0A068V2G0, A0A068V2J4, A0A068V2P3, A0A068V2P9, A0A068V2V1, A0A068V4N2, A0A068VIS3, A0A068VJ08, A0A068VJB0, A0A068VJY6, A0A068VKQ2, A0A068VMJ2, A0A068VNH2
ABC transporter A, and Type II CAAX prenyl endopeptidase Rce1-like: A0A068U5N8, A0A068UR75, A0A068UVC0, A0A068UVR7, A0A068UYB0, A0A068V222, A0A068V2F0, A0A068V2F8, A0A068V2G0, A0A068V2J4, A0A068V2P9, A0A068V2V1, A0A068V4N2, A0A068VJ08, A0A068VJY6, A0A068VKQ2, A0A068VMJ2, A0A068VNH2
ABC transporter A, and Type II CAAX prenyl endopeptidase Rce1-like: A0A068U5N8, A0A068UVC0, A0A068UVR7, A0A068UYB0, A0A068V222, A0A068V2F0, A0A068V2G0, A0A068V2J4, A0A068V2P9, A0A068VJ08, A0A068VNH2
Type II CAAX prenyl endopeptidase Rce1-like, and ABC transporters in lipid homeostasis: A0A068U5N8, A0A068UYB0, A0A068V2G0, A0A068V2J4, A0A068V2P9
ABC transporter A: A0A068V2F8, A0A068V2V1, A0A068V4N2, A0A068VKQ2, A0A068VMJ2
Mixed, incl. ABC transporter permease MalE, and Suppression of apoptosis: A0A068TQR2, A0A068TUE8, A0A068U6A7, A0A068U6E8, A0A068U6G8, A0A068U7V5, A0A068U8A6, A0A068UDZ9, A0A068V3V4, A0A068V5C4, A0A068VB92
ABC transporter permease MalE, and Suppression of apoptosis: A0A068U6A7, A0A068U6E8, A0A068U7V5, A0A068V5C4, A0A068VB92
ATP-binding cassette transporter, PDR-like subfamily G, domain 1, and Phosphoglycerate mutase family: A0A068TLZ2, A0A068TZK4, A0A068U8L9, A0A068U973, A0A068VFI9
ATP-binding cassette transporter, PDR-like subfamily G, domain 1, and Protein PIN-LIKES 1/3/4/5/7: A0A068TP01, A0A068TPW8, A0A068TUG0, A0A068TUZ1, A0A068UGE2, A0A068VJW2
CSC1/OSCA1-like, cytosolic domain, and Signal transduction histidine kinase-related protein, C-terminal: A0A068TZH5, A0A068UJG8, A0A068UPT8, A0A068UTX7, A0A068V929
Pentatricopeptide repeat-containing protein At1g15510-like, and Pentatricopeptide repeat-containing protein At4g14850-like, plant: A0A068TRR8, A0A068TU54, A0A068U6I4, A0A068UMM8, A0A068UWG4, A0A068UWG6, A0A068UWK1, A0A068VA56, A0A068VE05, A0A068VHD1, A0A068VND0
Pentatricopeptide repeat-containing protein At1g15510-like, and Pentatricopeptide repeat-containing protein At4g14850-like, plant: A0A068TU54, A0A068UMM8, A0A068UWG6, A0A068VE05, A0A068VHD1
Mixed, incl. Pentatricopeptide repeat-containing protein At1g15510-like, and Protein spinster-like: A0A068TPP7, A0A068TWQ8, A0A068U299, A0A068V5W9, A0A068VI91, A0A068VK03, A0A068VNS8
Mixed, incl. Methyltransferase domain, and SBP domain: A0A068TMC2, A0A068TRT4, A0A068TTR6, A0A068TU87, A0A068TVT4, A0A068U717, A0A068UNN2, A0A068UPN3, A0A068URI7, A0A068US82, A0A068V0Q8, A0A068V6S5, A0A068V8Q1, A0A068VI81
Mixed, incl. SBP domain, and Methyltransferase domain: A0A068TMC2, A0A068TRT4, A0A068U717, A0A068UPN3, A0A068URI7, A0A068US82, A0A068V8Q1, A0A068VI81
Mixed, incl. LURP-one-related, and Regulation of photomorphogenesis: A0A068TPB2, A0A068US57, A0A068UYG8, A0A068V132, A0A068VBK3
Mixed, incl. Annexin, and EXPERA domain: A0A068TLK8, A0A068TNF1, A0A068TQB7, A0A068TVT2, A0A068TXQ7, A0A068TYK7, A0A068TYQ4, A0A068TZI8, A0A068U741, A0A068U7G4, A0A068U998, A0A068UA39, A0A068UDA8, A0A068UF23, A0A068UFD0, A0A068UPQ3, A0A068UTD9, A0A068UU72, A0A068UW01, A0A068UWG3, A0A068UYA6, A0A068UYH2, A0A068V0U9, A0A068V1W8, A0A068V3A2, A0A068V8Q3, A0A068VAQ6, A0A068VB16, A0A068VBG5, A0A068VCY9, A0A068VDC1, A0A068VDL9, A0A068VE10, A0A068VE31, A0A068VE36, A0A068VE62, A0A068VGL4, A0A068VN71
Mixed, incl. Annexin, and EXPERA domain: A0A068TLK8, A0A068TNF1, A0A068TXQ7, A0A068TYK7, A0A068TYQ4, A0A068TZI8, A0A068U741, A0A068UA39, A0A068UDA8, A0A068UF23, A0A068UFD0, A0A068UPQ3, A0A068UTD9, A0A068UU72, A0A068UW01, A0A068UYA6, A0A068UYH2, A0A068V0U9, A0A068V1W8, A0A068V8Q3, A0A068VAQ6, A0A068VB16, A0A068VBG5, A0A068VCY9, A0A068VDC1, A0A068VDL9, A0A068VE10, A0A068VE31, A0A068VE36, A0A068VE62, A0A068VGL4, A0A068VN71
Annexin, and EXPERA domain: A0A068TLK8, A0A068TNF1, A0A068TXQ7, A0A068TYK7, A0A068TYQ4, A0A068UDA8, A0A068UF23, A0A068UPQ3, A0A068UTD9, A0A068UU72, A0A068UW01, A0A068V8Q3, A0A068VAQ6, A0A068VB16, A0A068VBG5, A0A068VDC1, A0A068VDL9, A0A068VE10, A0A068VE31, A0A068VE62, A0A068VGL4, A0A068VN71
